Organism: Spirodela polyrhiza
Source: MapMan bin assignment (PLAZA 5.0)

Genes assigned to this bin (2):
- Spipo13G0031500
- Spipo14G0034000

MapMan bin: Solute transport > carrier-mediated transport > DMT superfamily > NST-TPT group > nucleotide sugar transporter (CSTLP)
Identifier: 24.2.1.1.7
Parent bin: Solute transport > carrier-mediated transport > DMT superfamily > NST-TPT group
